Target: Or2a57
Organism: Rattus norvegicus (translated from human by orthology)
Evidence: text mining, prediction, high-throughput screens or automatic expansion of pathway diagrams; not curated as such by hand
Identifier: D3ZFA4

Text-mined or predicted regulation:
Transcription factors without a cited paper, each regulates transcription of Or2a57: Gata3 [PAZAR, DoRothEA confidence D]